Pathway: Cyanoamino acid metabolism - Sutterella faecalis
KEGG pathway sutk00460
Organism: Sutterella faecalis (Prokaryotes > Bacteria > Betaproteobacteria > Sutterella)
Genes are placed on KEGG's reference pathway by orthology. The organism may not use every step.
Class: Metabolism > Metabolism of other amino acids

## Reactions
* L-Asparagine => L-Aspartate. L-Asparagine + H2O <=> L-Aspartate + Ammonia (R00485, EC 3.5.1.1). Catalysed by L-asparaginase: FG381_02090, FG381_02970, FG381_05260, ansB (FG381_10400).
* 3-Cyano-L-alanine => gamma-Glutamyl-beta-cyanoalanine. 3-Cyano-L-alanine + L-Glutamate <=> gamma-Glutamyl-beta-cyanoalanine + H2O (R03970, EC 2.3.2.2). Catalysed by gamma-glutamyltranspeptidase / glutathione hydrolase: FG381_04465.
* 3-Aminopropiononitrile => gamma-Glutamyl-beta-aminopropiononitrile. 3-Aminopropiononitrile + L-Glutamate <=> gamma-Glutamyl-beta-aminopropiononitrile + H2O (R03971, EC 2.3.2.2). Catalysed by gamma-glutamyltranspeptidase / glutathione hydrolase: FG381_04465.
* Glycine <=> L-Serine. 5,10-Methylenetetrahydrofolate + Glycine + H2O <=> Tetrahydrofolate + L-Serine (R00945, EC 2.1.2.1). Catalysed by glycine hydroxymethyltransferase: FG381_08905.
